One subsystem of EMBL GEMs Actinoplanes utahensis NRRL 12052, a genome-scale metabolic model of Actinoplanes utahensis NRRL 12052: 3 reactions and 2 genes.
The model file names no subsystems; reactions are grouped by the subsystem or pathway that their identifiers have in BiGG, VMH, KEGG or MetaCyc, so a group may be only a fragment of its pathway.

1. Nicotinate-mononucleotide adenylyltransferase, EC 6.3.5.1
   ATP + Deamino-NAD+ + L-Glutamine + H2O -> AMP + L-Glutamate + H+ + NAD+ + Diphosphate  (cytosol)
   Genes: WP_043525434.1

2. Nicotinamide ribonucleotide phosphohydrolase, EC 3.1.3.5
   H2O + NMN -> Phosphate + N Ribosylnicotinamide C11H15N2O5  (cytosol)

3. Purine nucleoside phosphorylase, EC 2.4.2.1
   Phosphate + N Ribosylnicotinamide C11H15N2O5 <-> H+ + Nicotinamide + Alpha-D-Ribose 1-phosphate  (cytosol)
   Genes: WP_043533033.1

Genes: WP_043525434.1, WP_043533033.1

Subsystem: NAD Metabolism